MapMan bin: Nucleotide metabolism > pyrimidines > catabolism > dihydropyrimidine dehydrogenase (PYD1)
Species: Tarenaya hassleriana
Database: MapMan bin assignment (PLAZA 5.0)
Identifier: 6.2.4.3
Parent bin: Nucleotide metabolism > pyrimidines > catabolism

Genes assigned to this bin (1):
- THA.LOC104820334
